Pathway: Tyrosine metabolism - Pseudomonas palleroniana
KEGG pathway ppae00350
Organism: Pseudomonas palleroniana (Prokaryotes > Bacteria > other Gammaproteobacteria > Pseudomonas)
The steps and any description are KEGG's general ones. This genome's genes are matched to them by orthology.
Class: Metabolism > Amino acid metabolism

[Tyrosine degradation, tyrosine => homogentisate (module M00044, complete in this genome)]
Step 1: L-Tyrosine <=> 3-(4-Hydroxyphenyl)pyruvate. L-Tyrosine + 2-Oxoglutarate <=> 3-(4-Hydroxyphenyl)pyruvate + L-Glutamate (R00734, EC 2.6.1.1, 2.6.1.57, 2.6.1.9). Catalysed by aspartate aminotransferase: LDL65_02470; histidinol-phosphate aminotransferase: LDL65_06180, hisC (LDL65_15800), hisC (LDL65_19455); aromatic-amino-acid transaminase: LDL65_01385.
Step 2: 3-(4-Hydroxyphenyl)pyruvate => Homogentisate. 3-(4-Hydroxyphenyl)pyruvate + Oxygen <=> Homogentisate + CO2 (R02521, EC 1.13.11.27). Catalysed by 4-hydroxyphenylpyruvate dioxygenase: hppD (LDL65_25900).
Step 3: Homogentisate => 4-Maleylacetoacetate. Homogentisate + Oxygen <=> 4-Maleylacetoacetate (R02519, EC 1.13.11.5). Catalysed by homogentisate 1,2-dioxygenase: hmgA (LDL65_16420).
Step 4: 4-Maleylacetoacetate <=> 4-Fumarylacetoacetate (R03181, EC 5.2.1.2). Catalysed by maleylacetoacetate isomerase: maiA (LDL65_16430).
Step 5: 4-Fumarylacetoacetate => Acetoacetate + Fumarate. Acetoacetate + Fumarate <=> 4-Fumarylacetoacetate + H2O (R01364, EC 3.7.1.2). Catalysed by fumarylacetoacetase: fahA (LDL65_16425).

[Homoprotocatechuate degradation, homoprotocatechuate => 2-oxohept-3-enedioate (module M00533, complete in this genome)]
Step 1: 3,4-Dihydroxyphenylacetate <=> 2-Hydroxy-5-carboxymethylmuconate semialdehyde. 3,4-Dihydroxyphenylacetate + Oxygen <=> 2-Hydroxy-5-carboxymethylmuconate semialdehyde (R03303, EC 1.13.11.15). Catalysed by 3,4-dihydroxyphenylacetate 2,3-dioxygenase: hpaD (LDL65_00730).
Step 2: 2-Hydroxy-5-carboxymethylmuconate semialdehyde <=> 5-Carboxymethyl-2-hydroxymuconate. 2-Hydroxy-5-carboxymethylmuconate semialdehyde + NAD+ + H2O <=> 5-Carboxymethyl-2-hydroxymuconate + NADH + H+ (R04418, EC 1.2.1.60). Catalysed by 5-carboxymethyl-2-hydroxymuconic-semialdehyde dehydrogenase: hpaE (LDL65_00725).
Step 3: 5-Carboxymethyl-2-hydroxymuconate <=> 5-Carboxy-2-oxohept-3-enedioate (R04379, EC 5.3.3.10). Catalysed by 5-carboxymethyl-2-hydroxymuconate isomerase: LDL65_00735, LDL65_18825.
Step 4: 5-Carboxy-2-oxohept-3-enedioate => 2-Hydroxyhepta-2,4-dienedioate. 5-Carboxy-2-oxohept-3-enedioate <=> 2-Hydroxyhepta-2,4-dienedioate + CO2 (R04380, EC 4.1.1.68). Catalysed by 5-oxopent-3-ene-1,2,5-tricarboxylate decarboxylase / 2-hydroxyhepta-2,4-diene-1,7-dioate isomerase: LDL65_00715, LDL65_00720.
Step 5: 2-Hydroxyhepta-2,4-dienedioate <=> 2-Oxohept-3-enedioate. 2-Oxohept-3-enedioate <=> 2-Hydroxyhepta-2,4-dienedioate (R04134, EC 5.3.3.-). Catalysed by 5-oxopent-3-ene-1,2,5-tricarboxylate decarboxylase / 2-hydroxyhepta-2,4-diene-1,7-dioate isomerase: LDL65_00715, LDL65_00720.

[Further reactions]
  L-Tyrosine => 3,4-Dihydroxy-L-phenylalanine. L-Tyrosine + Oxygen <=> 3,4-Dihydroxy-L-phenylalanine + H2O (R00731, EC 1.14.18.1). Catalysed by tyrosinase: LDL65_08815.
  3,4-Dihydroxyphenylacetaldehyde => 3,4-Dihydroxyphenylacetate. 3,4-Dihydroxyphenylacetaldehyde + NAD+ + H2O <=> 3,4-Dihydroxyphenylacetate + NADH + H+ (R03300, EC 1.2.1.39). Catalysed by phenylacetaldehyde dehydrogenase: LDL65_00815.
  5,6-Dihydroxyindole => Indole-5,6-quinone. 2 5,6-Dihydroxyindole + Oxygen <=> 2 Indole-5,6-quinone + 2 H2O (R04884, EC 1.14.18.1). Catalysed by tyrosinase: LDL65_08815.
  Tyramine => 4-Hydroxyphenylacetaldehyde. Tyramine + H2O + Oxygen <=> 4-Hydroxyphenylacetaldehyde + Ammonia + Hydrogen peroxide (R02382, EC 1.4.3.4). Catalysed by monoamine oxidase: LDL65_00965.
  4-Hydroxyphenylacetaldehyde <=> 4-Hydroxyphenylacetate. 4-Hydroxyphenylacetaldehyde + NAD+ + H2O <=> 4-Hydroxyphenylacetate + NADH + H+ (R02695, EC 1.2.1.39). Catalysed by phenylacetaldehyde dehydrogenase: LDL65_00815.
  3-Fumarylpyruvate => Pyruvate + Fumarate. 3-Fumarylpyruvate + H2O <=> Fumarate + Pyruvate (R01085, EC 3.7.1.20). Catalysed by fumarylpyruvate hydrolase: LDL65_22800.
  4-Hydroxyphenylacetate => 3,4-Dihydroxyphenylacetate. 4-Hydroxyphenylacetate + Oxygen + NADH + H+ <=> 3,4-Dihydroxyphenylacetate + NAD+ + H2O (R02698, EC 1.14.14.9). Catalysed by 4-hydroxyphenylacetate 3-monooxygenase: LDL65_00810.
  L-Tyrosine => Dopaquinone. 3,4-Dihydroxy-L-phenylalanine + L-Tyrosine + Oxygen <=> Dopaquinone + 3,4-Dihydroxy-L-phenylalanine + H2O (R02078, EC 1.14.18.1). Catalysed by tyrosinase: LDL65_08815.
  2-Hydroxyhepta-2,4-dienedioate => 2,4-Dihydroxyhept-2-enedioate. 2-Hydroxyhepta-2,4-dienedioate + H2O <=> 2,4-Dihydroxyhept-2-enedioate (R06897, EC 4.2.1.-). Catalysed by 2-oxo-hept-3-ene-1,7-dioate hydratase: hpaH (LDL65_00745).
  2,4-Dihydroxyhept-2-enedioate => Succinate semialdehyde. Succinate semialdehyde + Pyruvate <=> 2,4-Dihydroxyhept-2-enedioate (R01647, EC 4.1.2.52). Catalysed by 4-hydroxy-2-oxoheptanedioate aldolase: hpaI (LDL65_00750).
  Succinate semialdehyde => Succinate. Succinate semialdehyde + NAD+ + H2O <=> Succinate + NADH + H+ (R00713, EC 1.2.1.16). Catalysed by succinate-semialdehyde dehydrogenase / glutarate-semialdehyde dehydrogenase: LDL65_03165, gabD (LDL65_12165), LDL65_23610, LDL65_23780.
  Succinate semialdehyde => Succinate. Succinate semialdehyde + NADP+ + H2O <=> Succinate + NADPH + H+ (R00714, EC 1.2.1.16, 1.2.1.79). Catalysed by succinate-semialdehyde dehydrogenase / glutarate-semialdehyde dehydrogenase: LDL65_03165, gabD, LDL65_23610, LDL65_23780.
  2-Oxohept-3-enedioate => 2,4-Dihydroxyhept-2-enedioate. 2-Oxohept-3-enedioate + H2O <=> 2,4-Dihydroxyhept-2-enedioate (R04132, EC 4.2.1.-). Catalysed by 2-oxo-hept-3-ene-1,7-dioate hydratase: hpaH.
  Dopamine => 3,4-Dihydroxyphenylacetaldehyde. Dopamine + H2O + Oxygen <=> 3,4-Dihydroxyphenylacetaldehyde + Ammonia + Hydrogen peroxide (R04300, EC 1.4.3.4). Catalysed by monoamine oxidase: LDL65_00965.
  3-Methoxytyramine => 3-Methoxy-4-hydroxyphenylacetaldehyde. 3-Methoxytyramine + H2O + Oxygen <=> 3-Methoxy-4-hydroxyphenylacetaldehyde + Hydrogen peroxide + Ammonia (R04890, EC 1.4.3.4). Catalysed by monoamine oxidase: LDL65_00965.
  L-Noradrenaline => 3,4-Dihydroxymandelaldehyde. L-Noradrenaline + H2O + Oxygen <=> 3,4-Dihydroxymandelaldehyde + Ammonia + Hydrogen peroxide (R02532, EC 1.4.3.4). Catalysed by monoamine oxidase: LDL65_00965.
  L-Normetanephrine => 3-Methoxy-4-hydroxyphenylglycolaldehyde. L-Normetanephrine + H2O + Oxygen <=> 3-Methoxy-4-hydroxyphenylglycolaldehyde + Ammonia + Hydrogen peroxide (R04893, EC 1.4.3.4). Catalysed by monoamine oxidase: LDL65_00965.
  L-Adrenaline => 3,4-Dihydroxymandelaldehyde. L-Adrenaline + H2O + Oxygen <=> 3,4-Dihydroxymandelaldehyde + Methylamine + Hydrogen peroxide (R02919, EC 1.4.3.4). Catalysed by monoamine oxidase: LDL65_00965.
  L-Metanephrine => 3-Methoxy-4-hydroxyphenylglycolaldehyde. L-Metanephrine + H2O + Oxygen <=> 3-Methoxy-4-hydroxyphenylglycolaldehyde + Hydrogen peroxide + Methylamine (R04894, EC 1.4.3.4). Catalysed by monoamine oxidase: LDL65_00965.
  3,4-Dihydroxyphenylethyleneglycol <=> 3,4-Dihydroxymandelaldehyde. 3,4-Dihydroxyphenylethyleneglycol + NAD+ <=> 3,4-Dihydroxymandelaldehyde + NADH + H+ (R04880, EC 1.1.1.1). Catalysed by S-(hydroxymethyl)glutathione dehydrogenase / alcohol dehydrogenase: LDL65_17590; alcohol dehydrogenase: yiaY (LDL65_18145).

[Modules complete in this genome]
  Tyrosine degradation, tyrosine => homogentisate (M00044)
  Homoprotocatechuate degradation, homoprotocatechuate => 2-oxohept-3-enedioate (M00533)
